DTTP biosynthesis in Monilinia vaccinii-corymbosi

Class: Pyrimidine metabolism. Proteins placed by automatic annotation (unreviewed entries).

Member: thymidylate synthase (EC 2.1.1.45). Genes: DSL72_005863 (A0A8A3PGV3)
  dUMP + (6R)-5,10-methylene-5,6,7,8-tetrahydrofolate = 7,8-dihydrofolate + dTMP [RHEA:12104]
